Ubiquinone and other terpenoid-quinone biosynthesis in Pseudomonas amygdali pv. aesculi str. 2250
Subsystem of Pseudomonas_syringae_pv._aesculi_str._2250_SEED_model (yw595/SEED), a genome-scale metabolic model of Pseudomonas amygdali pv. aesculi str. 2250. It holds 11 reactions and 12 genes.
The model file names no subsystems; reactions are grouped by the subsystem or pathway that their identifiers have in BiGG, VMH, KEGG or MetaCyc, so a group may be only a fragment of its pathway.

1. chorismate pyruvate-lyase (4-hydroxybenzoate-forming), EC 4.1.3.40
   Chorismate → Pyruvate + 4-Hydroxybenzoate  (cytosol)
   Genes: peg.5059

2. Hydroxybenzoate octaprenyltransferase, EC 2.5.1.-
   4-Hydroxybenzoate + Farnesylfarnesylgeraniol → PPi + 3-Octaprenyl-4-hydroxybenzoate  (cytosol)
   Genes: peg.5058

3. Octaprenyl-hydroxybenzoate decarboxylase, EC 4.1.1.-
   H+ + 3-Octaprenyl-4-hydroxybenzoate → CO2 + 2-Octaprenylphenol  (cytosol)
   Genes: peg.1180 and peg.5267

4. rxn03394, EC 1.14.13.-
   NADPH + O2 + H+ + 2-Octaprenylphenol → H2O + NADP + 2-Octaprenyl-6-hydroxyphenol  (cytosol)
   Genes: peg.1286

5. 2-octaprenyl-6-hydroxyphenol methylase, EC 2.1.1.64
   S-Adenosyl-L-methionine + 2-Octaprenyl-6-hydroxyphenol ⇌ S-Adenosyl-homocysteine + H+ + 2-Octaprenyl-6-methoxyphenol  (cytosol)
   Genes: (peg.2062) or (peg.1190)

6. 3-demethylubiquinone-9 3-o-methyltransferase, EC 2.1.1.64
   S-Adenosyl-L-methionine + 2-Octaprenyl-3-methyl-5-hydroxy-6-methoxy-1,4-benzoquinone ⇌ S-Adenosyl-homocysteine + Ubiquinone-8  (cytosol)
   Genes: (peg.2062) or (peg.1190)

7. Chorismate hydroxymutase, EC 5.4.4.2
   Chorismate ⇌ Isochorismate  (cytosol)
   Genes: peg.1447

8. rxn04674, EC 2.1.1.-
   S-Adenosyl-L-methionine + Demethylphylloquinone → S-Adenosyl-homocysteine + H+ + Vitamin K1  (cytosol)
   Genes: peg.1284

9. L-Tyrosine:2-oxoglutarate aminotransferase, EC 2.6.1.1, 2.6.1.9
   2-Oxoglutarate + L-Tyrosine ⇌ L-Glutamate + p-hydroxyphenylpyruvate  (cytosol)
   Genes: peg.900

10. rxn03397, EC 2.1.1.-
   S-Adenosyl-L-methionine + 2-Octaprenyl-6-methoxy-1,4-benzoquinone → S-Adenosyl-homocysteine + H+ + 2-Octaprenyl-3-methyl-6-methoxy-1,4-benzoquinone  (cytosol)
   Genes: peg.1284

11. 2-Octaprenyl-3-methyl-6-methoxy-1,4-benzoquinone ,NADPH2:oxygen, EC 1.14.13.-
   NADPH + O2 + 2-Octaprenyl-3-methyl-6-methoxy-1,4-benzoquinone → H2O + NADP + 2-Octaprenyl-3-methyl-5-hydroxy-6-methoxy-1,4-benzoquinone  (cytosol)
   Genes: (peg.4074) or (peg.4655)